FAD biosynthesis in Paenibacillus hemerocallicola

Class: Cofactor biosynthesis. Proteins placed by automatic annotation (unreviewed entries).

Sub-pathway: FAD from FMN
Step 1 of 1: FAD synthase (EC 2.7.7.2); riboflavin kinase (EC 2.7.1.26). Genes: FE784_10770 (A0A5C4TB68)
  FMN + ATP + H(+) = FAD + diphosphate [RHEA:17237]
  riboflavin + ATP = FMN + ADP + H(+) [RHEA:14357]
